One subsystem of AGORA2 Bifidobacterium indicum LMG 11587 DSM 20214, a genome-scale metabolic model of Bifidobacterium indicum LMG 11587 DSM 20214, version 2.01: 5 reactions and 4 genes.

reaction | equation | compartment | EC | gene rule | PMID
L-2-Amino-6-oxopimelate conversion to 2,3,4,5-Tetrahydrodipicolinate (spontaneous) | L-2-Amino-6-oxopimelate -> H2O + H+ + 2,3,4,5-Tetrahydrodipicolinate | cytosol | - | - | -
tetrahydrodipicolinate succinylase | H2O + Succinyl-CoA + 2,3,4,5-Tetrahydrodipicolinate -> CoA + N-Succinyl-2-L-amino-6-oxoheptanedioate | cytosol | 2.3.1.117 | BINDI_RS05030 | -
succinyl-diaminopimelate desuccinylase | H2O + N-Succinyl-LL-2,6-diaminoheptanedioate -> LL-2,6-Diaminoheptanedioate + Succinate | cytosol | 3.5.1.18 | BINDI_RS06030 | -
diaminopimelate epimerase | LL-2,6-Diaminoheptanedioate <-> meso-2,6-Diaminoheptanedioate | cytosol | 5.1.1.7 | BINDI_RS01880 | -
diaminopimelate decarboxylase | meso-2,6-Diaminoheptanedioate + H+ -> CO2 + L-lysine | cytosol | 4.1.1.20 | BINDI_RS06060 | -

Subsystem: Lysine metabolism